# Coenzyme metabolism > tetrahydrofolate metabolism > bifunctional dihydropterin diphosphokinase and dihydropteroate synthase

Organism: Eragrostis curvula
Source: MapMan bin assignment (PLAZA 5.0)

Genes assigned to this bin (2):
- EJB05_11207
- EJB05_11255

Identifier: 7.5.3
Parent bin: Coenzyme metabolism > tetrahydrofolate metabolism
